Pathway: Longevity regulating pathway - Artibeus jamaicensis (Jamaican fruit-eating bat)
KEGG pathway ajm04211
Organism: Artibeus jamaicensis (Jamaican fruit-eating bat) (Eukaryotes > Animals > Mammals > Chiroptera)
Derived from the reference map by orthology, which does not show that the pathway is active here.
Class: Organismal Systems > Aging

[Interactions and regulation (reference wiring, genes placed by orthology)]
- KL inhibits INSR and IRS1/IRS2/IRS4.
- INSR activates IRS1/IRS2/IRS4.
- IRS1/IRS2/IRS4 activates PIK3CA group (PIK3CA, PIK3CB, PIK3CD, PIK3R2, PIK3R3, PIK3R1).
- PIK3CA group activates Phosphatidylinositol-3,4,5-trisphosphate.
- Phosphatidylinositol-3,4,5-trisphosphate activates AKT2/AKT3/AKT1.
- AKT2/AKT3/AKT1 activates ADCY1 group (ADCY1, ADCY2, ADCY3, ADCY4, ADCY5, ADCY6, ADCY7, ADCY8, ADCY9).
- AKT2/AKT3/AKT1 activates MTOR group (MTOR, RPTOR, AKT1S1, 119059915 [AKT1S1]) by phosphorylation.
- AKT2/AKT3/AKT1 inhibits the complex of TSC2 + TSC1.
- AKT2/AKT3/AKT1 inhibits FOXO1/FOXO3 by phosphorylation.
- ADCY1 group activates 3',5'-Cyclic AMP.
- 3',5'-Cyclic AMP activates PRKACA/PRKACB.
- PRKACA/PRKACB inhibits FOXO1/FOXO3 by phosphorylation.
- PRKACA/PRKACB induces expression of EHMT1/EHMT2.
- FOXO1/FOXO3 induces expression of SOD2/119055703 [SOD2], CAT/119038696 [katE]/119053339 [katE] and ATG5.
- The complex of TSC2 + TSC1 inhibits RHEB.
- RHEB activates MTOR group.
- MTOR group activates RPS6KB2/RPS6KB1 by phosphorylation.
- MTOR group inhibits the complex of ULK1 + RB1CC1 + ATG13 + ATG101 and EIF4EBP1 by phosphorylation.
- EIF4EBP1 inhibits EIF4E group (EIF4E, EIF4E2, EIF4E1B, 119045012 [EIF4E], 119065424 [EIF4E]).
- INS activates INSR.
- IGF1 activates IGF1R.
- IGF1R activates HRAS/KRAS/NRAS.
- HRAS/KRAS/NRAS activates PIK3CA group.
- KL inhibits IGF1R.
- Sirolimus activates MTOR group.
- ADIPOQ activates ADIPOR2/ADIPOR1.
- ADIPOR2/ADIPOR1 activates APPL1.
- APPL1 activates Calcium cation.
- Calcium cation activates CAMKK2.
- CAMKK2 activates PRKAA1 group (PRKAA1, PRKAA2, PRKAB2, PRKAB1, PRKAG2, PRKAG1, PRKAG3, 119037106 [PRKAA], 119041684 [PRKAA], 119061097 [PRKAA]) and CAMK4 by phosphorylation.
- PRKAA1 group activates the complex of TSC2 + TSC1 by phosphorylation.
- PRKAA1 group activates NAD+.
- PRKAA1 group inhibits MTOR group.
- PRKAA1 group activates FOXO1/FOXO3.
- NAD+ activates SIRT1.
- SIRT1 activates PPARGC1A and FOXO1/FOXO3.
- SIRT1 inhibits BAX, TP53/119059042 [TP53], NFKB1/RELA and PPARG.
- CAMK4 indirectly induces expression of PPARGC1A.
- Metformin indirectly activates PRKAA1 group.
- Metformin indirectly inhibits MTOR group.
- AMP indirectly activates STK11.
- STK11 activates PRKAA1 group by phosphorylation.
- TP53/119059042 [TP53] induces expression of SESN1/SESN3/SESN2.
- SESN1/SESN3/SESN2 activates PRKAA1 group.
- Resveratrol indirectly activates SIRT1.

[Genes]
- PIK3CA (119043036): phosphatidylinositol 4,5-bisphosphate 3-kinase catalytic subunit alpha isoform [K00922; EC 2.7.1.153]
- PIK3CB (119044861): phosphatidylinositol 4,5-bisphosphate 3-kinase catalytic subunit beta isoform isoform X1 [K00922; EC 2.7.1.153]
- PIK3CD (119064089): phosphatidylinositol 4,5-bisphosphate 3-kinase catalytic subunit delta isoform isoform X1 [K00922; EC 2.7.1.153]
- BAX (119037607): apoptosis regulator BAX isoform X1 [K02159]
- NFKB1 (119057921): nuclear factor NF-kappa-B p105 subunit isoform X1 [K02580]
- PIK3R2 (119046830): phosphatidylinositol 3-kinase regulatory subunit beta [K02649]
- PIK3R3 (119052227): phosphatidylinositol 3-kinase regulatory subunit gamma isoform X1 [K02649]
- PIK3R1 (119053288): phosphatidylinositol 3-kinase regulatory subunit alpha isoform X1 [K02649]
- HRAS (119062206): GTPase HRas isoform X1 [K02833]
- 119045012: LOW QUALITY PROTEIN: eukaryotic translation initiation factor 4E type 2-like [K03259]
- EIF4E (119046526): eukaryotic translation initiation factor 4E [K03259]
- EIF4E2 (119054312): eukaryotic translation initiation factor 4E type 2 isoform X4 [K03259]
- EIF4E1B (119062958): eukaryotic translation initiation factor 4E type 1B [K03259]
- 119065424: LOW QUALITY PROTEIN: eukaryotic translation initiation factor 4E-like [K03259]
- CAT (119036439): catalase [K03781; EC 1.11.1.6]
- 119038696: catalase-1 [K03781; EC 1.11.1.6]
- 119053339: catalase-like [K03781; EC 1.11.1.6]
- PRKACA (119049690): cAMP-dependent protein kinase catalytic subunit alpha [K04345; EC 2.7.11.11]
- PRKACB (119062886): cAMP-dependent protein kinase catalytic subunit beta isoform X1 [K04345; EC 2.7.11.11]
- 119045974: activating transcription factor of chaperone-like [K04374]
- ATF4 (119060217): cyclic AMP-dependent transcription factor ATF-4 [K04374]
- ATF2 (119057201): cyclic AMP-dependent transcription factor ATF-2 isoform X1 [K04450]
- TP53 (119053542): cellular tumor antigen p53 [K04451]
- 119059042: cellular tumor antigen p53-like [K04451]
- AKT2 (119040479): RAC-beta serine/threonine-protein kinase [K04456; EC 2.7.11.1]
- AKT3 (119053408): RAC-gamma serine/threonine-protein kinase [K04456; EC 2.7.11.1]
- AKT1 (119063115): RAC-alpha serine/threonine-protein kinase [K04456; EC 2.7.11.1]
- INS (119057541): insulin [K04526]
- INSR (119045329): insulin receptor isoform X1 [K04527; EC 2.7.10.1]
- SOD2 (119034937): superoxide dismutase [Mn], mitochondrial [K04564; EC 1.15.1.1]
- 119055703: 37S ribosomal protein MRP1, mitochondrial [K04564; EC 1.15.1.1]
- RPS6KB2 (119041842): ribosomal protein S6 kinase beta-2 [K04688; EC 2.7.11.1]
- RPS6KB1 (119062679): ribosomal protein S6 kinase beta-1 isoform X1 [K04688; EC 2.7.11.1]
- RELA (119050282): transcription factor p65 [K04735]
- IGF1R (119049802): insulin-like growth factor 1 receptor isoform X1 [K05087; EC 2.7.10.1]
- IGF1 (119060308): insulin-like growth factor I isoform X6 [K05459]
- CAMK4 (119065119): calcium/calmodulin-dependent protein kinase type IV isoform X1 [K05869; EC 2.7.11.17]
- CREB1 (119064343): cyclic AMP-responsive element-binding protein 1 isoform X1 [K05870]
- IRS2 (119042698): insulin receptor substrate 2 isoform X1 [K07187]
- 119037106: CBL-interacting protein kinase 10-like [K07198; EC 2.7.11.31]
- 119041684: serine/threonine protein kinase OSK1-like [K07198; EC 2.7.11.31]
- PRKAA1 (119044252): 5'-AMP-activated protein kinase catalytic subunit alpha-1 isoform X2 [K07198; EC 2.7.11.31]
- PRKAA2 (119051651): 5'-AMP-activated protein kinase catalytic subunit alpha-2 [K07198; EC 2.7.11.31]
- 119061097: CBL-interacting protein kinase 14-like [K07198; EC 2.7.11.31]
- PRKAB2 (119039770): 5'-AMP-activated protein kinase subunit beta-2 isoform X1 [K07199]
- PRKAB1 (119057456): 5'-AMP-activated protein kinase subunit beta-1 [K07199]
- PRKAG2 (119039259): 5'-AMP-activated protein kinase subunit gamma-2 isoform X1 [K07200]
- PRKAG1 (119042297): 5'-AMP-activated protein kinase subunit gamma-1 isoform X1 [K07200]
- PRKAG3 (119056888): LOW QUALITY PROTEIN: 5'-AMP-activated protein kinase subunit gamma-3 [K07200]
- FOXO1 (119037489): forkhead box protein O1 [K07201]
- PPARGC1A (119042545): peroxisome proliferator-activated receptor gamma coactivator 1-alpha isoform X1 [K07202]
- MTOR (119064071): serine/threonine-protein kinase mTOR isoform X1 [K07203; EC 2.7.11.1]
- RPTOR (119058513): regulatory-associated protein of mTOR isoform X1 [K07204]
- EIF4EBP1 (119065028): eukaryotic translation initiation factor 4E-binding protein 1 [K07205]
- TSC1 (119059019): hamartin isoform X1 [K07206]
- TSC2 (119058207): tuberin isoform X3 [K07207]
- RHEB (119039260): GTP-binding protein Rheb isoform X1 [K07208]
- ADIPOQ (119039116): adiponectin [K07296]
- ADIPOR2 (119045187): adiponectin receptor [K07297]
- ADIPOR1 (119060740): adiponectin receptor [K07297]
- STK11 (119044055): serine/threonine-protein kinase STK11 isoform X1 [K07298; EC 2.7.11.1]
- CAMKK2 (119048763): calcium/calmodulin-dependent protein kinase kinase 2 isoform X1 [K07359; EC 2.7.11.17]
- KRAS (119048987): GTPase KRas isoform X1 [K07827]
- NRAS (119041711): GTPase NRas [K07828]
- ADCY1 (119057313): adenylate cyclase type 1 isoform X2 [K08041; EC 4.6.1.1]
- ADCY2 (119049317): adenylate cyclase type 2 isoform X1 [K08042; EC 4.6.1.1]
- ADCY3 (119050413): adenylate cyclase type 3 isoform X1 [K08043; EC 4.6.1.1]
- ADCY4 (119037286): adenylate cyclase type 4 [K08044; EC 4.6.1.1]
- ADCY5 (119039523): adenylate cyclase type 5 isoform X1 [K08045; EC 4.6.1.1]
- ADCY6 (119042160): adenylate cyclase type 6 [K08046; EC 4.6.1.1]
- ADCY7 (119046468): adenylate cyclase type 7 isoform X2 [K08047; EC 4.6.1.1]
- ADCY8 (119064806): adenylate cyclase type 8 isoform X3 [K08048; EC 4.6.1.1]
- ADCY9 (119056281): adenylate cyclase type 9 [K08049; EC 4.6.1.1]
- ATG13 (119064423): autophagy-related protein 13 isoform X1 [K08331]
- ATG5 (119059370): autophagy protein 5 isoform X1 [K08339]
- PPARG (119044811): peroxisome proliferator-activated receptor gamma isoform X1 [K08530]
- APPL1 (119039375): DCC-interacting protein 13 alpha [K08733]
- CREB5 (119035286): cyclic AMP-responsive element-binding protein 5 isoform X2 [K09047]
- CREB3 (119048742): cyclic AMP-responsive element-binding protein 3 isoform X1 [K09048]
- CREB3L4 (119061780): cyclic AMP-responsive element-binding protein 3-like protein 4 isoform X1 [K09048]
- CREB3L3 (119063765): cyclic AMP-responsive element-binding protein 3-like protein 3 isoform X1 [K09048]
- CREB3L1 (119064485): cyclic AMP-responsive element-binding protein 3-like protein 1 isoform X1 [K09048]
- CREB3L2 (119065205): cyclic AMP-responsive element-binding protein 3-like protein 2 [K09048]
- ATF6B (119053748): cyclic AMP-dependent transcription factor ATF-6 beta isoform X1 [K09049]
- FOXO3 (119059362): forkhead box protein O3 [K09408]
- SESN1 (119059391): sestrin 1/3 [K10141]
- SESN3 (119062449): sestrin 1/3 [K10141]
- SIRT1 (119048700): NAD-dependent protein deacetylase sirtuin-1 isoform X1 [K11411; EC 2.3.1.286]
- EHMT1 (119036154): histone-lysine N-methyltransferase EHMT1 [K11420; EC 2.1.1.355]
- EHMT2 (119053719): histone-lysine N-methyltransferase EHMT2 isoform X1 [K11420; EC 2.1.1.355]
- KL (119037242): klotho [K14756; EC 3.2.1.31]
- IRS1 (119044737): insulin receptor substrate 1 [K16172]
- AKT1S1 (119050615): proline-rich AKT1 substrate 1 isoform X1 [K16184]
- 119059915: proline-rich AKT1 substrate 1 [K16184]
- IRS4 (119065177): LOW QUALITY PROTEIN: insulin receptor substrate 4 [K17446]
- RB1CC1 (119048061): RB1-inducible coiled-coil protein 1 isoform X1 [K17589]
- ATG101 (119043420): autophagy-related protein 101 [K19730]
- SESN2 (119052297): sestrin 2 [K20394]
- ULK1 (119060692): serine/threonine-protein kinase ULK1 [K21357; EC 2.7.11.1]
